Organism: Flavobacterium arcticum. Proteins placed by automatic annotation (unreviewed entries).

Member: pyruvate, water dikinase (EC 2.7.9.2). Genes: DVK85_01985 (A0A345H905)
  pyruvate + ATP + H2O = phosphoenolpyruvate + AMP + phosphate + 2 H(+) [RHEA:11364]
Member: glucose-6-phosphate isomerase (EC 5.3.1.9). Genes: pgi (DVK85_06870, A0A345HBM0)
  alpha-D-glucose 6-phosphate = beta-D-fructose 6-phosphate [RHEA:11816]
Member: triose-phosphate isomerase (EC 5.3.1.1). Genes: tpiA (DVK85_08710, A0A345HCJ4)
  D-glyceraldehyde 3-phosphate = dihydroxyacetone phosphate [RHEA:18585]
Member: phosphoenolpyruvate carboxykinase (ATP) (EC 4.1.1.49). Genes: pckA (DVK85_04145, A0A345HF59)
  oxaloacetate + ATP = phosphoenolpyruvate + ADP + CO2 [RHEA:18617]

Pathway: gluconeogenesis (carbohydrate biosynthesis) in Flavobacterium arcticum.
